Solute transport > carrier-mediated transport > APC superfamily > NCS-2 family > solute transporter (NAT)
Chenopodium quinoa, MapMan bin assignment (MapMan store resource 546)

Identifier: 24.2.3.3.2
Parent bin: Solute transport > carrier-mediated transport > APC superfamily > NCS-2 family

Genes assigned to this bin (19):
aur62003669-ra, aur62005317-ra, aur62008268-ra, aur62017978-ra, aur62022468-ra, aur62023930-ra, aur62026602-ra, aur62027016-ra, aur62027067-ra, aur62027700-ra, aur62030856-ra, aur62030908-ra, aur62031028-ra, aur62031229-ra, aur62031371-ra, aur62033885-ra, aur62037423-ra, aur62038310-ra, aur62039454-ra
